Organism: Rasamsonia emersonii CBS 393.64. Proteins placed by automatic annotation (unreviewed entries).

Other members. Genes: T310_0175 (A0A0F4Z5H8)

Pathway: L-alanine degradation via transaminase pathway (amino-acid degradation) in Rasamsonia emersonii CBS 393.64.
